RNA processing > RNA modification > dihydrouridylation
Arabidopsis thaliana, MapMan bin assignment (Mercator4 X4, Ensembl Plants 39)

Identifier: 16.7.3
Parent bin: RNA processing > RNA modification
Child terms with annotated genes: RNA processing > RNA modification > dihydrouridylation > tRNA dihydrouridine synthase (4)

RNA processing > RNA modification > dihydrouridylation > tRNA dihydrouridine synthase (4):
AT3G49640 AT3G63510 AT4G38890 AT5G47970
